Protein pupylation in Micromonospora polyrhachis

Class: Protein modification. Proteins placed by automatic annotation (unreviewed entries).

Other members. Genes: pafA (FHR38_005875, A0A7W7SXH7)
